Vesicle trafficking > Golgi-ER retrograde trafficking > Coat protein I (COPI) coatomer machinery > coat protein complex > cargo adaptor F-subcomplex
Elaeis guineensis, MapMan bin assignment (PLAZA 5.0)

Identifier: 22.2.1.1.4
Parent bin: Vesicle trafficking > Golgi-ER retrograde trafficking > Coat protein I (COPI) coatomer machinery > coat protein complex
Child terms with annotated genes: Vesicle trafficking > Golgi-ER retrograde trafficking > Coat protein I (COPI) coatomer machinery > coat protein complex > cargo adaptor F-subcomplex > subunit beta (3); Vesicle trafficking > Golgi-ER retrograde trafficking > Coat protein I (COPI) coatomer machinery > coat protein complex > cargo adaptor F-subcomplex > subunit gamma (1); Vesicle trafficking > Golgi-ER retrograde trafficking > Coat protein I (COPI) coatomer machinery > coat protein complex > cargo adaptor F-subcomplex > subunit delta (2); Vesicle trafficking > Golgi-ER retrograde trafficking > Coat protein I (COPI) coatomer machinery > coat protein complex > cargo adaptor F-subcomplex > subunit zeta (4)

Vesicle trafficking > Golgi-ER retrograde trafficking > Coat protein I (COPI) coatomer machinery > coat protein complex > cargo adaptor F-subcomplex > subunit beta (3):
- p5.00_sc00005_p0240
- p5.00_sc00019_p0195
- p5.00_sc00077_p0095

Vesicle trafficking > Golgi-ER retrograde trafficking > Coat protein I (COPI) coatomer machinery > coat protein complex > cargo adaptor F-subcomplex > subunit gamma (1):
- p5.00_sc00030_p0113

Vesicle trafficking > Golgi-ER retrograde trafficking > Coat protein I (COPI) coatomer machinery > coat protein complex > cargo adaptor F-subcomplex > subunit delta (2):
- p5.00_sc00017_p0068
- p5.00_sc00103_p0023

Vesicle trafficking > Golgi-ER retrograde trafficking > Coat protein I (COPI) coatomer machinery > coat protein complex > cargo adaptor F-subcomplex > subunit zeta (4):
- p5.00_sc00003_p0080
- p5.00_sc00069_p0127
- p5.00_sc00083_p0106
- p5.00_sc00099_p0093
